Pathway: Starch and sucrose metabolism - Actinomycetospora sp. NBC_00405
KEGG pathway acty00500
Organism: Actinomycetospora sp. NBC_00405 (Prokaryotes > Bacteria > Actinomycetota > Actinomycetospora)
The steps and any description are KEGG's general ones. This genome's genes are matched to them by orthology.
Class: Metabolism > Carbohydrate metabolism

[Glycogen biosynthesis, glucose-1P => glycogen/starch (module M00854, complete in this genome)]
1. D-Glucose 1-phosphate => UDP-glucose. UTP + D-Glucose 1-phosphate <=> Diphosphate + UDP-glucose (R00289, EC 2.7.7.9). Catalysed by UTP--glucose-1-phosphate uridylyltransferase: OG774_13110.
2. UDP-glucose => Amylose. UDP-glucose + Amylose <=> UDP + Amylose (R00292, EC 2.4.1.11). Catalysed by glycogen synthase: OG774_11540.
3. From the substrate of step 1: D-Glucose 1-phosphate => ADP-glucose. Reaction R00948. No gene is listed for this step.
4. ADP-glucose => Amylose. Reaction R02421. No gene is listed for this step.
5. Amylose <=> Starch (R02110, EC 2.4.1.18). Catalysed by 1,4-alpha-glucan branching enzyme: glgB (OG774_11625); 1,4-alpha-glucan branching enzyme: OG774_11535.

[Trehalose biosynthesis, D-glucose-1P => trehalose (module M00565, partly present)]
1. D-Glucose 1-phosphate => ADP-glucose. Reaction R00948. No gene is listed for this step.
2. ADP-glucose => Amylose. Reaction R02421. No gene is listed for this step.
3. Amylose => Starch. Reaction R02110 (glgB, OG774_11535), as in step 5 of module M00854.
4. Starch => Maltodextrin. Starch + n H2O <=> (n+1) Maltodextrin (R11261, EC 3.2.1.68). Catalysed by isoamylase: glgX (OG774_08395), glgX (OG774_11590).
5. Maltodextrin <=> 1-alpha-D-[(1->4)-alpha-D-Glucosyl](n-1)-alpha-D-glucopyranoside (R01824, EC 5.4.99.15). Catalysed by (1->4)-alpha-D-glucan 1-alpha-D-glucosylmutase: treY (OG774_08400).
6. 1-alpha-D-[(1->4)-alpha-D-Glucosyl](n-1)-alpha-D-glucopyranoside => alpha,alpha-Trehalose. 1-alpha-D-[(1->4)-alpha-D-Glucosyl](n-1)-alpha-D-glucopyranoside + H2O <=> alpha,alpha-Trehalose + Maltodextrin (R11256, EC 3.2.1.141). Catalysed by maltooligosyltrehalose trehalohydrolase: treZ (OG774_08440).

[Further reactions]
- Starch => D-Glucose 1-phosphate. Starch + Orthophosphate <=> Amylose + D-Glucose 1-phosphate (R02111, EC 2.4.1.1). Catalysed by glycogen phosphorylase: glgP (OG774_11600); 4-alpha-glucanotransferase: OG774_29640.
- D-Glucose 1-phosphate => CDP-glucose. CTP + D-Glucose 1-phosphate <=> Diphosphate + CDP-glucose (R00956, EC 2.7.7.33). Catalysed by glucose-1-phosphate cytidylyltransferase: OG774_25480.
- D-Glucose => D-Glucose 6-phosphate. ATP + D-Glucose <=> ADP + D-Glucose 6-phosphate (R00299, EC 2.7.1.2). Catalysed by glucokinase: OG774_03070, OG774_08685.
- alpha,alpha-Trehalose => D-Glucose + beta-D-Glucose 1-phosphate. alpha,alpha-Trehalose + Orthophosphate <=> D-Glucose + beta-D-Glucose 1-phosphate (R02727, EC 2.4.1.64). Catalysed by alpha,alpha-trehalose phosphorylase: OG774_20005.
- D-Glucose 6-phosphate <=> D-Fructose 6-phosphate (R00771, EC 5.3.1.9). Catalysed by glucose-6-phosphate isomerase: OG774_05675.
- UDP-glucose + D-Glucose 6-phosphate => alpha,alpha'-Trehalose 6-phosphate. UDP-glucose + alpha-D-Glucose 6-phosphate <=> UDP + alpha,alpha'-Trehalose 6-phosphate (R02737, EC 2.4.1.15). Catalysed by trehalose 6-phosphate synthase: OG774_16055.
- alpha,alpha'-Trehalose 6-phosphate => alpha,alpha-Trehalose. alpha,alpha'-Trehalose 6-phosphate + H2O <=> alpha,alpha-Trehalose + Orthophosphate (R02778, EC 3.1.3.12). Catalysed by trehalose 6-phosphate phosphatase: otsB (OG774_08700).
- alpha-Maltose 1-phosphate => Amylose. alpha-Maltose 1-phosphate + Amylose(n) <=> Orthophosphate + Amylose(n+2) (R09994, EC 2.4.99.16). Catalysed by starch synthase (maltosyl-transferring): OG774_11605.
- Cellulose => Cellodextrin. Cellulose + H2O <=> Cellulose + Cellodextrin (R11307, EC 3.2.1.4). Catalysed by endoglucanase: OG774_20935.
- Cellodextrin <=> Cellobiose (R11308, EC 3.2.1.4). Catalysed by endoglucanase: OG774_20935.
- Starch <=> Dextrin + Maltose (R02112, EC 3.2.1.1). Catalysed by maltose alpha-D-glucosyltransferase / alpha-amylase: treS (OG774_11615).
- Maltose => D-Glucose. Maltose + H2O <=> 2 D-Glucose (R00028, EC 3.2.1.20). Catalysed by alpha-glucosidase: OG774_20995.
- Maltose <=> alpha,alpha-Trehalose (R01557, EC 5.4.99.16). Catalysed by maltose alpha-D-glucosyltransferase / alpha-amylase: treS.
- Maltose => D-Glucose + Amylose. Amylose + n D-Glucose <=> n Maltose (R05196, EC 2.4.1.25). Catalysed by 4-alpha-glucanotransferase: OG774_29640.
- Maltose => alpha-Maltose 1-phosphate. ATP + Maltose <=> ADP + alpha-Maltose 1-phosphate (R09945, EC 2.7.1.175). Catalysed by maltokinase: OG774_11620.
- Maltodextrin => Maltose. Maltodextrin + H2O <=> Maltose (R11262, EC 3.2.1.1). Catalysed by maltose alpha-D-glucosyltransferase / alpha-amylase: treS.
- Sucrose => D-Glucose + D-Fructose. Sucrose + H2O <=> D-Fructose + D-Glucose (R00801, EC 3.2.1.20). Catalysed by alpha-glucosidase: OG774_20995.
- D-Fructose => D-Fructose 6-phosphate. ATP + D-Fructose <=> ADP + D-Fructose 6-phosphate (R00760, EC 2.7.1.4). Catalysed by fructokinase: OG774_14925.

[Modules complete in this genome]
- Glycogen biosynthesis, glucose-1P => glycogen/starch (M00854)
